Organism: Belliella pelovolcani. Proteins placed by automatic annotation (unreviewed entries).

Sub-pathway: N(2)-acetyl-L-ornithine from L-glutamate
Step 1 of 4: amino-acid N-acetyltransferase (EC 2.3.1.1); glutamate N-acetyltransferase (EC 2.3.1.35). Genes: argJ (SAMN05421761_11557, A0A1N7PCD6)
  L-glutamate + acetyl-CoA = N-acetyl-L-glutamate + CoA + H(+) [RHEA:24292]
  N(2)-acetyl-L-ornithine + L-glutamate = N-acetyl-L-glutamate + L-ornithine [RHEA:15349]
Step 2 of 4: acetylglutamate kinase (EC 2.7.2.8). Genes: argB (SAMN05421761_11183, A0A1N7NRC3), argB (SAMN05421761_11554, A0A1N7PC86)
  N-acetyl-L-glutamate + ATP = N-acetyl-L-glutamyl 5-phosphate + ADP [RHEA:14629]
Step 3 of 4: N-acetyl-gamma-glutamyl-phosphate reductase (EC 1.2.1.38). Genes: argC (SAMN05421761_11186, A0A1N7NR02), argC (SAMN05421761_11556, A0A1N7PCJ3)
  N-acetyl-L-glutamate 5-semialdehyde + phosphate + NADP(+) = N-acetyl-L-glutamyl 5-phosphate + NADPH + H(+) [RHEA:21588]
Step 4 of 4: acetylornithine transaminase (EC 2.6.1.11). Genes: argD (SAMN05421761_11555, A0A1N7PCF9)
  N(2)-acetyl-L-ornithine + 2-oxoglutarate = N-acetyl-L-glutamate 5-semialdehyde + L-glutamate [RHEA:18049]

Sub-pathway: carbamoyl phosphate from bicarbonate
Step 1 of 1: carbamoyl-phosphate synthase (glutamine-hydrolyzing) (EC 6.3.5.5). Genes: carA (SAMN05421761_10857, A0A1N7N1N5)
  hydrogencarbonate + L-glutamine + 2 ATP + H2O = carbamoyl phosphate + L-glutamate + 2 ADP + phosphate + 2 H(+) [RHEA:18633]
  L-glutamine + H2O = L-glutamate + NH4(+) [RHEA:15889]

Sub-pathway: L-arginine from L-ornithine and carbamoyl phosphate
Step 3 of 3: argininosuccinate lyase (EC 4.3.2.1). Genes: argH (SAMN05421761_11181, A0A1N7NR42)
  2-(N(omega)-L-arginino)succinate = fumarate + L-arginine [RHEA:24020]

Not placed at a step:
Member: N-succinylornithine carbamoyltransferase (EC 2.1.3.11). Genes: argF' (SAMN05421761_11184, A0A1N7NR90)
  N(2)-succinyl-L-ornithine + carbamoyl phosphate = N(2)-succinyl-L-citrulline + phosphate + H(+) [RHEA:25884]
Other members. Genes: SAMN05421761_11187 (A0A1N7NRB2)

Pathway: L-arginine biosynthesis (amino-acid biosynthesis) in Belliella pelovolcani.
